UMP biosynthesis via salvage pathway in Cecembia rubra

Class: Pyrimidine metabolism. Proteins placed by automatic annotation (unreviewed entries).

Other members. Genes: CLV48_11565 (A0A2P8DTG8)
